Isomerases: racemases and epimerases (EC 5.1) in the metabolic network bigg_iML1515 of Escherichia coli (strain K12)

- Glutamate racemase (GLUR): D-glutamate <=> L-glutamate [cytoplasm]. Genes: murI. EC 5.1.1.3
- L-ribulose-phosphate 4-epimerase (RBP4E): D-xylulose 5-phosphate <=> L-ribulose 5-phosphate [cytoplasm]. Genes: araD or sgbE or ulaF. EC 5.1.3.4
- Ribulose 5-phosphate 3-epimerase (RPE): D-ribulose 5-phosphate <=> D-xylulose 5-phosphate [cytoplasm]. Genes: rpe. EC 5.1.3.1
- L-xylulose 5-phosphate 3-epimerase (X5PL3E): L-xylulose 5-phosphate => L-ribulose 5-phosphate [cytoplasm]. Genes: sgbU or ulaE. EC 5.1.3.22
- Allulose 6-phosphate epimerase (ALLULPE): D-allulose 6-phosphate <=> beta-D-fructose 6-phosphate [cytoplasm]. Genes: alsE. EC 5.1.3, 5.1.3.-
- Carnitine-CoA racemase (CRNCAR): (S)-carnitinyl-CoA <=> (R)-carnitinyl-CoA [cytoplasm]. Genes: caiD. EC 5.1.1
- ADP-D-glycero-D-manno-heptose epimerase (AGMHE): ADP-D-glycero-beta-D-manno-heptose => ADP-L-glycero-beta-D-manno-heptose [cytoplasm]. Genes: rfaD. EC 5.1.3.20
- DTDP-4-dehydrorhamnose 3,5-epimerase (TDPDRE): dTDP-4-dehydro-6-deoxy-alpha-D-glucose => dTDP-4-dehydro-beta-L-rhamnose [cytoplasm]. Genes: rfbC. EC 5.1.3.13
- UDP-N-acetylglucosamine 2-epimerase (UAG2E): UDP-N-acetyl-alpha-D-mannosamine <=> UDP-N-acetyl-alpha-D-glucosamine [cytoplasm]. Genes: wecB. EC 5.1.3.14
- Lyxose isomerase (LYXI): alpha-L-arabinopyranose => L-xylulose [cytoplasm]. Genes: rhaA. EC 5.1.3, 5.3.1.-
- Dihydroneopterin triphosphate 2'-epimerase (DHPTPE): 7,8-dihydroneopterin 3'-triphosphate <=> 7,8-dihydromonapterin 3'-triphosphate [cytoplasm]. Genes: folX. EC 5.1.99.7
- UDPglucose 4-epimerase (UDPG4E): UDP-alpha-D-galactose <=> UDP-alpha-D-glucose [cytoplasm]. Genes: galE. EC 5.1.3.2
- Aldose-1-epimerase (GALM2pp): beta-D-galactose => alpha-D-galactose [periplasmic space]. Genes: galM. EC 5.1.3.3
- L-alanyl-gamma-glutamate epimerase (ALAGLUE): L-alanyl-L-glutamate <=> L-alanyl-D-glutamate [cytoplasm]. Genes: ycjG. EC 5.1.1.20
- N-acetylmannosamine 6-phosphate epimerase (AMANAPEr): N-acetyl-D-mannosamine 6-phosphate <=> N-acetyl-beta-D-glucosamine 6-phosphate + 2 H(+) [cytoplasm]. Genes: nanE. EC 5.1.3.9
- Alanine racemase (ALAR): D-alanine <=> L-alanine [cytoplasm]. Genes: alr or dadX. EC 5.1.1.1
- Diaminopimelate epimerase (DAPE): meso-2,6-diaminopimelate <=> (2S,6S)-2,6-diaminopimelate [cytoplasm]. Genes: dapF. EC 5.1.1.7
- Fructoselysine 3-epimerase (FRULYSE): N(6)-(D-fructosyl)-L-lysine <=> N(6)-(D-psicosyl)-L-lysine [cytoplasm]. Genes: frlC. EC 5.1.3.41
